EMBL GEMs Pseudomonas pachastrellae JCM 12285: Murein Recycling
Organism: Pseudomonas pachastrellae JCM 12285
26 reactions and 19 genes.
The model file names no subsystems; reactions are grouped by the subsystem or pathway that their identifiers have in BiGG, VMH, KEGG or MetaCyc, so a group may be only a fragment of its pathway.

- H2O + Two disacharide linked murein units, pentapeptide crosslinked tetrapeptide (A2pm->D-ala) (middle of chain) => Two linked disacharide pentapeptide and tetrapeptide murein units (uncrosslinked, middle of chain) in the periplasm. Murein D,D-endopeptidase (murein5px4p) (periplasm), encoded by WP_090475134.1.
- H2O + Three disacharide linked murein units (tetrapeptide crosslinked tetrapeptide (A2pm->D-ala) & tetrapeptide corsslinked tetrapeptide (A2pm->D-ala)) (middle of chain) => Three disacharide linked murein units (tetrapeptide crosslinked tetrapeptide (A2pm->D-ala), one uncrosslinked tetrapaptide) (middle of chain) in the periplasm. Murein D,D-endopeptidase (murein4px4px4p) (periplasm), encoded by WP_090475134.1.
- Three disacharide linked murein units (tetrapeptide crosslinked tetrapeptide (A2pm->D-ala), one uncrosslinked tetrapaptide) (middle of chain) => N-Acetyl-D-glucosamine(anhydrous)N-Acetylmuramyl-tetrapeptide + Two disacharide linked murein units, tetrapeptide corsslinked tetrapeptide (A2pm->D-ala) (middle of chain) in the periplasm. Murein lytic transglycosylase (murein4px4p4p) (periplasm), encoded by WP_083723705.1 or WP_083726009.1 or BM116_RS01340 [WP_083727718_1] or WP_083728989.1 or mltF [WP_083729067_1].
- N-Acetyl-D-glucosamine(anhydrous)N-Acetylmuramyl-tetrapeptide + H2O => L-alanine-D-glutamate-meso-2,6-diaminoheptanedioate-D-alanine + N-Acetyl-D-glucosamine(anhydrous)N-Acetylmuramic acid in the periplasm. N-Acetyl-D-glucosamine(anhydrous)N-Acetylmuramyl-tetrapeptide amidase (periplasm), encoded by BM116_RS10060 [WP_083725664_1] or BM116_RS10570 [WP_083728695_1].
- N-Acetyl-D-glucosamine(anhydrous)N-Acetylmuramic acid [periplasm] + H+ [periplasm] => N-Acetyl-D-glucosamine(anhydrous)N-Acetylmuramic acid [cytosol] + H+ [cytosol]. GlcNAc-anhMurNAc transport in via proton symport (periplasm), encoded by BM116_RS01065 [WP_083724433_1].
- N-Acetyl-D-glucosamine(anhydrous)N-Acetylmuramic acid + H2O => N-Acetyl-D-glucosamine + 1,6-anhydrous-N-Acetylmuramate in the cytosol. N-Acetyl-D-glucosamine(anhydrous)N-Acetylmuramyl beta -1,4-N-acetylglucosaminidase, encoded by nagZ [WP_083725983_1].
- N-Acetyl-D-glucosamine + ATP => N-Acetyl-D-glucosamine 6-phosphate + ADP + H+ in the cytosol. N-acetylglucosamine kinase (EC 2.7.1.59), no gene assigned.
- 1,6-anhydrous-N-Acetylmuramate + ATP + H2O => N-acetylmuramate 6-phosphate + ADP + H+ in the cytosol. 1,6-anhydrous-N-Acetylmuramate kinase, encoded by BM116_RS14520 [WP_083728071_1].
- N-Acetyl-D-glucosamine(anhydrous)N-Acetylmuramyl-tetrapeptide [periplasm] + H+ [periplasm] => N-Acetyl-D-glucosamine(anhydrous)N-Acetylmuramyl-tetrapeptide [cytosol] + H+ [cytosol]. GlcNAc-anhMurNAc tetrapeptide transport in via proton symport (periplasm), encoded by BM116_RS01065 [WP_083724433_1].
- N-Acetyl-D-glucosamine(anhydrous)N-Acetylmuramyl-tetrapeptide + H2O => L-alanine-D-glutamate-meso-2,6-diaminoheptanedioate-D-alanine + N-Acetyl-D-glucosamine(anhydrous)N-Acetylmuramic acid in the cytosol. N-Acetyl-D-glucosamine(anhydrous)N-Acetylmuramyl-tetrapeptide amidase, encoded by ampD [WP_083724449_1] or BM116_RS10060 [WP_083725664_1].
- L-alanine-D-glutamate-meso-2,6-diaminoheptanedioate-D-alanine + ATP + UDP-N-acetylmuramate => ADP + H+ + Phosphate + UDP-N-acetylmuramoyl-L-alanyl-D-gamma-glutamyl-meso-2,6-diaminopimelate-D-alanine in the cytosol. UDP-N-acetylmuramate:L-alanyl-gamma-D-glutamyl-meso-diaminopimelate-D-alanine ligase, encoded by mpl [WP_083723727_1].
- H2O + UDP-N-acetylmuramoyl-L-alanyl-D-gamma-glutamyl-meso-2,6-diaminopimelate-D-alanine => D-Alanine + UDP-N-acetylmuramoyl-L-alanyl-D-gamma-glutamyl-meso-2,6-diaminopimelate in the cytosol. UDP-N-acetylmuramoyl-L-alanyl-D-gamma-glutamyl-meso-2,6-diaminopimelate-D-alanine L,D-carboxypeptidase, no gene assigned.
- N-Acetyl-D-glucosamine(anhydrous)N-Acetylmuramyl-tetrapeptide + H2O => N-Acetyl-D-glucosamine + 1,6-anhydrous-N-Acetylmuramyl-tetrapeptide in the cytosol. N-Acetyl-D-glucosamine(anhydrous)N-Acetylmuramyl-tetrapeptide beta -1,4-N-acetylglucosaminidase, encoded by nagZ [WP_083725983_1].
- 1,6-anhydrous-N-Acetylmuramyl-tetrapeptide + H2O => L-alanine-D-glutamate-meso-2,6-diaminoheptanedioate-D-alanine + 1,6-anhydrous-N-Acetylmuramate in the cytosol. Anhydrous-N-Acetylmuramyl-tetrapeptide amidase, encoded by ampD [WP_083724449_1] or BM116_RS10060 [WP_083725664_1].
- H2O + Two disacharide linked murein units, tetrapeptide corsslinked tetrapeptide (A2pm->D-ala) (middle of chain) => Two linked disacharide tetrapeptide murein units (uncrosslinked, middle of chain) in the periplasm. Murein D,D-endopeptidase (murein4px4p) (periplasm), encoded by WP_090475134.1.
- Two linked disacharide tetrapeptide murein units (uncrosslinked, middle of chain) => 2 N-Acetyl-D-glucosamine(anhydrous)N-Acetylmuramyl-tetrapeptide in the periplasm. Murein lytic transglycosylase (murein4p4p) (periplasm), encoded by WP_083723705.1 or WP_083726009.1 or BM116_RS01340 [WP_083727718_1] or WP_083728989.1 or mltF [WP_083729067_1].
- H2O + Two disacharide linked murein units, tripeptide crosslinked tripeptide (A2pm->A2pm) (middle of chain) => Two linked disacharide tripeptide murein units (uncrosslinked, middle of chain) in the periplasm. Murein L,D-endopeptidase (murein3px3p) (periplasm), encoded by BM116_RS07635 [WP_083724039_1] or WP_083724098.1 or BM116_RS01460 [WP_083727744_1] or BM116_RS16370 [WP_083728217_1] or WP_083728259.1 or sppA [WP_090475231_1].
- Two linked disacharide tripeptide murein units (uncrosslinked, middle of chain) => 2 N-Acetyl-D-glucosamine(anhydrous)N-Acetylmuramyl-tripeptide in the periplasm. Murein lytic transglycosylase (murein3p3p) (periplasm), encoded by WP_083723705.1 or WP_083726009.1 or BM116_RS01340 [WP_083727718_1] or WP_083728989.1 or mltF [WP_083729067_1].
- N-Acetyl-D-glucosamine(anhydrous)N-Acetylmuramyl-tripeptide + H2O => L-alanine-D-glutamate-meso-2,6-diaminoheptanedioate + N-Acetyl-D-glucosamine(anhydrous)N-Acetylmuramic acid in the periplasm. N-Acetyl-D-glucosamine(anhydrous)N-Acetylmuramyl-tripeptide amidase (periplasm), encoded by BM116_RS10060 [WP_083725664_1] or BM116_RS10570 [WP_083728695_1].
- N-Acetyl-D-glucosamine(anhydrous)N-Acetylmuramyl-tripeptide [periplasm] + H+ [periplasm] => N-Acetyl-D-glucosamine(anhydrous)N-Acetylmuramyl-tripeptide [cytosol] + H+ [cytosol]. GlcNAc-anhMurNAc tripeptide transport in via proton symport (periplasm), encoded by BM116_RS01065 [WP_083724433_1].
- N-Acetyl-D-glucosamine(anhydrous)N-Acetylmuramyl-tripeptide + H2O => L-alanine-D-glutamate-meso-2,6-diaminoheptanedioate + N-Acetyl-D-glucosamine(anhydrous)N-Acetylmuramic acid in the cytosol. N-Acetyl-D-glucosamine(anhydrous)N-Acetylmuramyl-tripeptide amidase, encoded by ampD [WP_083724449_1] or BM116_RS10060 [WP_083725664_1].
- L-alanine-D-glutamate-meso-2,6-diaminoheptanedioate + ATP + UDP-N-acetylmuramate => ADP + H+ + Phosphate + UDP-N-acetylmuramoyl-L-alanyl-D-gamma-glutamyl-meso-2,6-diaminopimelate in the cytosol. UDP-N-acetylmuramate:L-alanyl-gamma-D-glutamyl-meso-diaminopimelate ligase, encoded by mpl [WP_083723727_1].
- N-Acetyl-D-glucosamine(anhydrous)N-Acetylmuramyl-tripeptide + H2O => N-Acetyl-D-glucosamine + 1,6-anhydrous-N-Acetylmuramyl-tripeptide in the cytosol. N-Acetyl-D-glucosamine(anhydrous)N-Acetylmuramyl-tripeptide beta -1,4-N-acetylglucosaminidase, encoded by nagZ [WP_083725983_1].
- 1,6-anhydrous-N-Acetylmuramyl-tripeptide + H2O => L-alanine-D-glutamate-meso-2,6-diaminoheptanedioate + 1,6-anhydrous-N-Acetylmuramate in the cytosol. Anhydrous-N-Acetylmuramyl-tripeptide amidase, encoded by ampD [WP_083724449_1] or BM116_RS10060 [WP_083725664_1].
- H2O + Two disacharide linked murein units, pentapeptide corsslinked tripeptide (A2pm->A2pm) (middle of chain) => Two linked disacharide pentapeptide and tripeptide murein units (uncrosslinked, middle of chain) in the periplasm. Murein L,D-endopeptidase (murein5px3p) (periplasm), encoded by BM116_RS07635 [WP_083724039_1] or WP_083724098.1 or BM116_RS01460 [WP_083727744_1] or BM116_RS16370 [WP_083728217_1] or WP_083728259.1 or sppA [WP_090475231_1].
- Two linked disacharide tetrapeptide and tripeptide murein units (uncrosslinked, middle of chain) => N-Acetyl-D-glucosamine(anhydrous)N-Acetylmuramyl-tripeptide + N-Acetyl-D-glucosamine(anhydrous)N-Acetylmuramyl-tetrapeptide in the periplasm. Murein lytic transglycosylase (murein4p3p) (periplasm), encoded by WP_083723705.1 or WP_083726009.1 or BM116_RS01340 [WP_083727718_1] or WP_083728989.1 or mltF [WP_083729067_1].